Oxidative phosphorylation in Azospirillum griseum

Class: Energy metabolism. Proteins placed by automatic annotation (unreviewed entries).

Member: cytochrome-c oxidase (EC 7.1.1.9). Genes: ctaD (EJ903_11110, A0A3S0K5B6), ccoN (EJ903_17295, A0A431VFA8)
  4 Fe(II)-[cytochrome c] + O2 + 8 H(+)(in) = 4 Fe(III)-[cytochrome c] + 2 H2O + 4 H(+)(out) [RHEA:11436]
Other members. Genes: ccoP (EJ903_17310, A0A3S0K9M2)
